Hypericibacter-adhaerens (paromita98/RECONSTRUCTION-OF-GENOME-SCALE-METABOLIC-MODEL): 2-nitrotoluene degradation
Organism: Hypericibacter adhaerens
6 reactions.

- O2 + Catechol → H+ + 2-Hydroxymuconic semialdehyde in the cytosol. Catechol:oxygen 2,3-oxidoreductase(decyclizing) (EC 1.13.11.2), no gene assigned.
- O2 + 3-Methylcatechol → H+ + 2-Hydroxy-6-oxo-hept-2,4-dienoate in the cytosol. 3-Methylcatechol:oxygen 2,3-oxidoreductase(decyclizing) (EC 1.13.11.2), no gene assigned.
- O2 + 4-Methylcatechol → H+ + 2-Hydroxy-5-methyl-cis,cis-muconic semialdehyde in the cytosol. 4-Methylcatechol:oxygen 2,3-oxidoreductase(decyclizing) (EC 1.13.11.2), no gene assigned.
- O2 + 3-Vinylcatechol → H+ + 2-Hydroxy-6-oxoocta-2,4,7-trienoate in the cytosol. rxn03704 (EC 1.13.11.2), no gene assigned.
- O2 + 4-Chlorocatechol → H+ + 5-Chloro-2-hydroxymuconic semialdehyde in the cytosol. rxn03706 (EC 1.13.11.2), no gene assigned.
- H2O + O2 + 3-Sulfocatechol → 2 H+ + Sulfite + 2-Hydroxymuconate in the cytosol. 2,3-dihydroxybenzenesulfonate 2,3-dioxygenase (EC 1.13.11.2), no gene assigned.